Starch and sucrose metabolism in unclassified Lachnospiraceae (metagenomic species pangenome msp_0507)
Subsystem of Gut microbiome atlas model msp_0507, a genome-scale metabolic model of unclassified Lachnospiraceae (metagenomic species pangenome msp_0507). It holds 15 reactions.
The model file names no subsystems; reactions are grouped by the subsystem or pathway that their identifiers have in BiGG, VMH, KEGG or MetaCyc, so a group may be only a fragment of its pathway.

- H2O + CELB -> 2 beta-D-Glucose in the cytosol. beta-D-Glucoside glucohydrolase (EC 3.2.1.21), no gene assigned.
- H2O + CELB -> 2 D-Glucose in the cytosol. 1,4-beta-D-Glucan glucohydrolase (EC 3.2.1.74, 3.2.1.21), no gene assigned.
- Maltose + Amylotriose <-> D-Glucose + Maltotetraose in the cytosol. Amylomaltase (maltotriose) (EC 2.4.1.25), no gene assigned.
- Maltose + Maltotetraose <-> D-Glucose + Maltopentaose in the cytosol. Amylomaltase (maltotetraose) (EC 2.4.1.25), no gene assigned.
- Maltose + Maltopentaose <-> D-Glucose + Maltohexaose in the cytosol. Amylomaltase (maltopentaose) (EC 2.4.1.25), no gene assigned.
- Phosphate + H+ + Sucrose <-> D-Fructose + Glucose-1-phosphate in the cytosol. Sucrose:orthophosphate alpha-D-glucosyltransferase (EC 2.4.1.7), no gene assigned.
- ATP + Glucose-1-phosphate <-> PPi + ADPglucose in the cytosol. ATP:alpha-D-glucose-1-phosphate adenyltransferase (EC 2.7.7.27), no gene assigned.
- CTP + Glucose-1-phosphate <-> PPi + CDP-glucose in the cytosol. CTP:D-glucose-1-phosphate cytidylyltransferase (EC 2.7.7.33), no gene assigned.
- Phosphate + H+ + Starch <-> Glucose-1-phosphate + Amylose in the cytosol. 1,4-alpha-D-Glucan:orthophosphate alpha-D-glucosyltransferase (EC 2.4.1.1), no gene assigned.
- beta-D-Glucose 1-phosphate <-> beta-D-Glucose 6-phosphate in the cytosol. beta-D-Glucose 1-phosphate 1,6-phosphomutase (EC 5.4.2.6), no gene assigned.
- H2O + 6-Phosphosucrose -> D-glucose-6-phosphate + D-Fructose in the cytosol. Sucrose 6-phosphate fructohydrolase (EC 3.2.1.26), no gene assigned.
- H2O + Cyclomaltodextrin -> Maltodextrin in the cytosol. Cyclomaltodextrin dextrin-hydrolase (decyclizing) (EC 3.2.1.54), no gene assigned.
- H2O + D-Glucoside -> D-Glucose + ROH in the cytosol. D-Glucoside glucohydrolase (EC 3.2.1.21), no gene assigned.
- Starch -> 4 D-Glucose + Maltose in the cytosol. 1,4-alpha-D-Glucan maltohydrolase (EC 3.2.1.2), no gene assigned.
- H2O + Maltose -> 2 D-Glucose in the cytosol. alpha-D-Glucoside glucohydrolase (EC 3.2.1.20), no gene assigned.